Transport, Inner Membrane in Erwinia gerundensis (part 1 of 2)
Subsystem of EMBL GEMs Erwinia gerundensis, a genome-scale metabolic model of Erwinia gerundensis. It holds 277 reactions and 225 genes.
The model file names no subsystems; reactions are grouped by the subsystem or pathway that their identifiers have in BiGG, VMH, KEGG or MetaCyc, so a group may be only a fragment of its pathway.

1. 1,2 diacylglycerol transport via flipping (periplasm to cytoplasm, n-C16:1)
   1,2-Diacyl-sn-glycerol (dihexadec-9-enoyl, n-C16:1) [periplasm] → 1,2-Diacyl-sn-glycerol (dihexadec-9-enoyl, n-C16:1) [cytosol]

2. 1,2 diacylglycerol transport via flipping (periplasm to cytoplasm, n-C18:1)
   1,2-Diacyl-sn-glycerol (dioctadec-11-enoyl, n-C18:1) [periplasm] → 1,2-Diacyl-sn-glycerol (dioctadec-11-enoyl, n-C18:1) [cytosol]

3. (R)-Propane-1,2-diol facilitated transport (periplasm)
   (R)-Propane-1,2-diol [periplasm] ⇌ (R)-Propane-1,2-diol [cytosol]

4. (S)-Propane-1,2-diol facilitated transport (periplasm)
   (S)-Propane-1,2-diol [periplasm] ⇌ (S)-Propane-1,2-diol [cytosol]

5. 1,4-alpha-D-glucan transport via ABC system (periplasm)
   ATP [cytosol] + H2O [cytosol] + 1,4-alpha-D-glucan [periplasm] → 1,4-alpha-D-glucan [cytosol] + ADP [cytosol] + H+ [cytosol] + Phosphate [cytosol]
   Genes: WP_067434280.1 and WP_067434283.1 and WP_067434285.1 and WP_067434288.1

6. 2-Acyl-sn-glycero-3-phosphatidate (n-C12:0) transporter via facilitated diffusion (periplasm)
   2-dodecanoyl-sn-glycerol 3-phosphate [periplasm] → 2-dodecanoyl-sn-glycerol 3-phosphate [cytosol]
   Genes: lplT

7. 2-Acyl-sn-glycero-3-phosphatidate (n-C14:0) transporter via facilitated diffusion (periplasm)
   2-tetradecanoyl-sn-glycerol 3-phosphate [periplasm] → 2-tetradecanoyl-sn-glycerol 3-phosphate [cytosol]
   Genes: lplT

8. 2-Acyl-sn-glycero-3-phosphatidate (n-C14:1) transporter via facilitated diffusion (periplasm)
   2-tetradec-7-enoyl-sn-glycerol 3-phosphate [periplasm] → 2-tetradec-7-enoyl-sn-glycerol 3-phosphate [cytosol]
   Genes: lplT

9. 2-Acyl-sn-glycero-3-phosphatidate (n-C16:0) transporter via facilitated diffusion (periplasm)
   2-hexadecanoyl-sn-glycerol 3-phosphate [periplasm] → 2-hexadecanoyl-sn-glycerol 3-phosphate [cytosol]
   Genes: lplT

10. 2-Acyl-sn-glycero-3-phosphatidate (n-C16:1) transporter via facilitated diffusion (periplasm)
   2-hexadec-9-enoyl-sn-glycerol 3-phosphate [periplasm] → 2-hexadec-9-enoyl-sn-glycerol 3-phosphate [cytosol]
   Genes: lplT

11. 2-Acyl-sn-glycero-3-phosphatidate (n-C18:0) transporter via facilitated diffusion (periplasm)
   2-octadecanoyl-sn-glycerol 3-phosphate [periplasm] → 2-octadecanoyl-sn-glycerol 3-phosphate [cytosol]
   Genes: lplT

12. 2-Acyl-sn-glycero-3-phosphatidate (n-C18:1) transporter via facilitated diffusion (periplasm)
   2-octadec-11-enoyl-sn-glycerol 3-phosphate [periplasm] → 2-octadec-11-enoyl-sn-glycerol 3-phosphate [cytosol]
   Genes: lplT

13. 2-Acyl-sn-glycero-3-phosphoethanolamine (n-C12:0) transporter via facilitated diffusion (periplasm)
   2-Acyl-sn-glycero-3-phosphoethanolamine (n-C12:0) [periplasm] → 2-Acyl-sn-glycero-3-phosphoethanolamine (n-C12:0) [cytosol]
   Genes: lplT

14. 2-Acyl-sn-glycero-3-phosphoethanolamine (n-C14:0) transporter via facilitated diffusion (periplasm)
   2-Acyl-sn-glycero-3-phosphoethanolamine (n-C14:0) [periplasm] → 2-Acyl-sn-glycero-3-phosphoethanolamine (n-C14:0) [cytosol]
   Genes: lplT

15. 2-Acyl-sn-glycero-3-phosphoethanolamine (n-C14:1) transporter via facilitated diffusion (periplasm)
   2-Acyl-sn-glycero-3-phosphoethanolamine (n-C14:1) [periplasm] → 2-Acyl-sn-glycero-3-phosphoethanolamine (n-C14:1) [cytosol]
   Genes: lplT

16. 2-Acyl-sn-glycero-3-phosphoethanolamine (n-C16:0) transporter via facilitated diffusion (periplasm)
   2-Acyl-sn-glycero-3-phosphoethanolamine (n-C16:0) [periplasm] → 2-Acyl-sn-glycero-3-phosphoethanolamine (n-C16:0) [cytosol]
   Genes: lplT

17. 2-Acyl-sn-glycero-3-phosphoethanolamine (n-C16:1) transporter via facilitated diffusion (periplasm)
   2-Acyl-sn-glycero-3-phosphoethanolamine (n-C16:1) [periplasm] → 2-Acyl-sn-glycero-3-phosphoethanolamine (n-C16:1) [cytosol]
   Genes: lplT

18. 2-Acyl-sn-glycero-3-phosphoethanolamine (n-C18:0) transporter via facilitated diffusion (periplasm)
   2-Acyl-sn-glycero-3-phosphoethanolamine (n-C18:0) [periplasm] → 2-Acyl-sn-glycero-3-phosphoethanolamine (n-C18:0) [cytosol]
   Genes: lplT

19. 2-Acyl-sn-glycero-3-phosphoethanolamine (n-C18:1) transporter via facilitated diffusion (periplasm)
   2-Acyl-sn-glycero-3-phosphoethanolamine (n-C18:1) [periplasm] → 2-Acyl-sn-glycero-3-phosphoethanolamine (n-C18:1) [cytosol]
   Genes: lplT

20. 2-Acyl-sn-glycero-3-phosphoglycerol (n-C12:0) transporter via facilitated diffusion (periplasm)
   2-Acyl-sn-glycero-3-phosphoglycerol (n-C12:0) [periplasm] → 2-Acyl-sn-glycero-3-phosphoglycerol (n-C12:0) [cytosol]
   Genes: lplT

21. 2-Acyl-sn-glycero-3-phosphoglycerol (n-C14:0) transporter via facilitated diffusion (periplasm)
   2-Acyl-sn-glycero-3-phosphoglycerol (n-C14:0) [periplasm] → 2-Acyl-sn-glycero-3-phosphoglycerol (n-C14:0) [cytosol]
   Genes: lplT

22. 2-Acyl-sn-glycero-3-phosphoglycerol (n-C14:1) transporter via facilitated diffusion (periplasm)
   2-Acyl-sn-glycero-3-phosphoglycerol (n-C14:1) [periplasm] → 2-Acyl-sn-glycero-3-phosphoglycerol (n-C14:1) [cytosol]
   Genes: lplT

23. 2-Acyl-sn-glycero-3-phosphoglycerol (n-C16:0) transporter via facilitated diffusion (periplasm)
   2-Acyl-sn-glycero-3-phosphoglycerol (n-C16:0) [periplasm] → 2-Acyl-sn-glycero-3-phosphoglycerol (n-C16:0) [cytosol]
   Genes: lplT

24. 2-Acyl-sn-glycero-3-phosphoglycerol (n-C16:1) transporter via facilitated diffusion (periplasm)
   2-Acyl-sn-glycero-3-phosphoglycerol (n-C16:1) [periplasm] → 2-Acyl-sn-glycero-3-phosphoglycerol (n-C16:1) [cytosol]
   Genes: lplT

25. 2-Acyl-sn-glycero-3-phosphoglycerol (n-C18:0) transporter via facilitated diffusion (periplasm)
   2-Acyl-sn-glycero-3-phosphoglycerol (n-C18:0) [periplasm] → 2-Acyl-sn-glycero-3-phosphoglycerol (n-C18:0) [cytosol]
   Genes: lplT

26. 2-Acyl-sn-glycero-3-phosphoglycerol (n-C18:1) transporter via facilitated diffusion (periplasm)
   2-Acyl-sn-glycero-3-phosphoglycerol (n-C18:1) [periplasm] → 2-Acyl-sn-glycero-3-phosphoglycerol (n-C18:1) [cytosol]
   Genes: lplT

27. 2DHGLCNkt tpp
   H+ [periplasm] + 2-Dehydro-D-gluconate [periplasm] → H+ [cytosol] + 2-Dehydro-D-gluconate [cytosol]
   Genes: WP_067434894.1

28. 3,4DHBZ1t LPAREN pp RPAREN
   H+ [periplasm] + 3,4-Dihydroxybenzoate [periplasm] ⇌ H+ [cytosol] + 3,4-Dihydroxybenzoate [cytosol]
   Genes: WP_067430773.1

29. 3-hydroxypropionate transport via proton symport (periplasm)
   3-Hydroxypropanoate [cytosol] + H+ [cytosol] → 3-Hydroxypropanoate [periplasm] + H+ [periplasm]

30. 4 hydroxyphenylacetate transport in via proton symport periplasm
   H+ [periplasm] + 4-Hydroxyphenylacetate [periplasm] → H+ [cytosol] + 4-Hydroxyphenylacetate [cytosol]
   Genes: WP_067426573.1 or WP_067435417.1 or WP_082691693.1

31. 5-Dehydro-D-gluconate transport via proton symport, reversible (periplasm)
   5-Dehydro-D-gluconate [periplasm] + H+ [periplasm] ⇌ 5-Dehydro-D-gluconate [cytosol] + H+ [cytosol]

32. 4-aminobutyrate transport in via proton symport (periplasm)
   4-Aminobutanoate [periplasm] + H+ [periplasm] → 4-Aminobutanoate [cytosol] + H+ [cytosol]
   Genes: gabP

33. Acetoacetate transport via proton symport  (periplasm)
   Acetoacetate [periplasm] + H+ [periplasm] ⇌ Acetoacetate [cytosol] + H+ [cytosol]

34. Acetaldehyde reversible transport (periplasm)
   Acetaldehyde [periplasm] ⇌ Acetaldehyde [cytosol]
   Genes: none (spontaneous)

35. N-Acetyl-D-glucosamine transport via PEP:Pyr PTS  (periplasm)
   Phosphoenolpyruvate [cytosol] + N-Acetyl-D-glucosamine [periplasm] → N-Acetyl-D-glucosamine 6-phosphate [cytosol] + Pyruvate [cytosol]
   Genes: (ptsH and WP_067428693.1) or (ptsH and WP_067429648.1 and crr) or (ptsH and WP_067429648.1 and ptsI and crr)

36. N-acetyl-D-mannosamine transport via PTS  (periplasm)
   Phosphoenolpyruvate [cytosol] + N-Acetyl-D-mannosamine [periplasm] → N-Acetyl-D-mannosamine 6-phosphate [cytosol] + Pyruvate [cytosol]
   Genes: (ptsH and manX and J9874_RS06785 and J9874_RS06780) or (ptsH and manX and J9874_RS06785 and J9874_RS06780 and ptsI)

37. O-Acetyl-L-serine export via facilitated transport
   O-Acetyl-L-serine [cytosol] → O-Acetyl-L-serine [periplasm]
   Genes: J9874_RS15435 or J9874_RS00045

38. Na+/Acetate symport (periplasm)
   Acetate [periplasm] + Sodium [periplasm] ⇌ Acetate [cytosol] + Sodium [cytosol]
   Genes: WP_067435564.1

39. Adenine transport via proton symport (reversible) (periplasm)
   Adenine [periplasm] + H+ [periplasm] ⇌ Adenine [cytosol] + H+ [cytosol]
   Genes: WP_067426552.1 or J9874_RS05810 or WP_067434938.1

40. Adenosine transport in via proton symport (periplasm)
   Adenosine [periplasm] + H+ [periplasm] ⇌ Adenosine [cytosol] + H+ [cytosol]
   Genes: J9874_RS04295

41. 2-oxoglutarate reversible transport via symport (periplasm)
   2-Oxoglutarate [periplasm] + H+ [periplasm] ⇌ 2-Oxoglutarate [cytosol] + H+ [cytosol]
   Genes: J9874_RS03440 or WP_082691708.1

42. L-alanine transport via ABC system (periplasm)
   ATP [cytosol] + H2O [cytosol] + L-Alanine [periplasm] → ADP [cytosol] + L-Alanine [cytosol] + H+ [cytosol] + Phosphate [cytosol]
   Genes: WP_067427108.1 and WP_067427111.1 and J9874_RS15805 and livG and livF

43. D-alanyl-D-alanine (DalaDala) transport via ABC system (periplasm)
   ATP [cytosol] + H2O [cytosol] + D-Alanyl-D-alanine [periplasm] → ADP [cytosol] + D-Alanyl-D-alanine [cytosol] + H+ [cytosol] + Phosphate [cytosol]
   Genes: (WP_067428009.1 and J9874_RS09260 and J9874_RS09255 and J9874_RS01575 and WP_067435753.1) or (WP_067428009.1 and J9874_RS09255 and WP_067434084.1 and J9874_RS01575 and WP_067435753.1) or (J9874_RS09260 and J9874_RS09255 and J9874_RS01575 and WP_067434785.1 and WP_067435753.1) or (dppF and dppD and dppC and dppB and WP_067434753.1)

44. L-alanine transport in via proton symport (periplasm)
   L-Alanine [periplasm] + H+ [periplasm] → L-Alanine [cytosol] + H+ [cytosol]
   Genes: WP_067429385.1

45. Allantoin transport in via proton symport (periplasm)
   Allantoin [periplasm] + H+ [periplasm] ⇌ Allantoin [cytosol] + H+ [cytosol]
   Genes: J9874_RS12820

46. Arbutin transport via PEP:Pyr PTS (periplasm)
   Phosphoenolpyruvate [cytosol] + Arbutin [periplasm] → Arbutin 6-phosphate [cytosol] + Pyruvate [cytosol]
   Genes: (ptsH and ptsI and WP_067435856.1) or (ptsH and ptsI and WP_067435858.1)

47. L-asparagine reversible transport via proton symport (periplasm)
   L-Asparagine [periplasm] + H+ [periplasm] ⇌ L-Asparagine [cytosol] + H+ [cytosol]
   Genes: WP_067432759.1

48. Arsenite efflux via ATP hydrolysis (periplasm), EC 3.6.3.16
   Arsenite [cytosol] + ATP [cytosol] + H2O [cytosol] → ADP [cytosol] + H+ [cytosol] + Phosphate [cytosol] + Arsenite [periplasm]
   Genes: WP_067437112.1

49. Arsenate reversible transport via symport (periplasm)
   H+ [periplasm] + Arsenate [periplasm] ⇌ Arsenate [cytosol] + H+ [cytosol]

50. L-aspartate transport via ABC system (periplasm), EC 3.6.3.21
   ATP [cytosol] + H2O [cytosol] + L-Aspartate [periplasm] → ADP [cytosol] + L-Aspartate [cytosol] + H+ [cytosol] + Phosphate [cytosol]
   Genes: (J9874_RS15070 and WP_067427402.1 and WP_067427404.1 and J9874_RS15055) or (J9874_RS11575 and gltK and J9874_RS11565 and J9874_RS11560)

51. Aspartate transport via proton symport (2 H) (periplasm)
   L-Aspartate [periplasm] + 2 H+ [periplasm] → L-Aspartate [cytosol] + 2 H+ [cytosol]
   Genes: J9874_RS00430

52. L-asparate transport via proton symport (3 H) (periplasm)
   L-Aspartate [periplasm] + 3 H+ [periplasm] → L-Aspartate [cytosol] + 3 H+ [cytosol]
   Genes: WP_067434057.1

53. L-aspartate transport in via proton symport (periplasm)
   L-Aspartate [periplasm] + H+ [periplasm] → L-Aspartate [cytosol] + H+ [cytosol]
   Genes: gltP

54. Beta-alanine transport in via proton symport (periplasm)
   Beta-Alanine [periplasm] + H+ [periplasm] → Beta-Alanine [cytosol] + H+ [cytosol]
   Genes: WP_067429385.1

55. Butanol transport via proton symport (periplasm)
   H+ [periplasm] + Butanol [periplasm] ⇌ H+ [cytosol] + Butanol [cytosol]

56. Butanesulfonate transport via ABC system (periplasm)
   ATP [cytosol] + H2O [cytosol] + Butanesulfonate [periplasm] → ADP [cytosol] + Butanesulfonate [cytosol] + H+ [cytosol] + Phosphate [cytosol]
   Genes: (tauA and WP_067427303.1 and WP_067427306.1) or (ssuB and WP_067429275.1 and WP_082691680.1)

57. Benzoate transport in via proton symport (periplasm)
   H+ [periplasm] + Benzoate [periplasm] → H+ [cytosol] + Benzoate [cytosol]
   Genes: WP_067428157.1

58. L-Cysteinylglycine (Cys-Gly) transport via ABC system (periplasm)
   ATP [cytosol] + H2O [cytosol] + Cys-Gly [periplasm] → ADP [cytosol] + Cys-Gly [cytosol] + H+ [cytosol] + Phosphate [cytosol]
   Genes: dppF and dppD and dppC and dppB and WP_067434753.1

59. Choline transport via ABC system (periplasm)
   ATP [cytosol] + H2O [cytosol] + Choline [periplasm] → ADP [cytosol] + Choline [cytosol] + H+ [cytosol] + Phosphate [cytosol]
   Genes: (osmV and osmW and WP_067435313.1) or (osmV and J9874_RS08185 and WP_067435313.1) or (WP_067428980.1 and WP_067428982.1 and WP_067428984.1 and J9874_RS10920)

60. Choline transport via proton symport (periplasm)
   Choline [periplasm] + H+ [periplasm] → Choline [cytosol] + H+ [cytosol]
   Genes: WP_067436019.1 or WP_067436798.1

61. Chitobiose transport via PEP:Pyr PTS (periplasm)
   Phosphoenolpyruvate [cytosol] + N,N'-diacetylchitobiose [periplasm] → Diacetylchitobiose-6-phosphate [cytosol] + Pyruvate [cytosol]
   Genes: ptsI

62. CITt kt
   Citrate [periplasm] + H+ [periplasm] → Citrate [cytosol] + H+ [cytosol]
   Genes: WP_067430744.1 or WP_067431385.1

63. CO2 transporter via diffusion (periplasm)
   CO2 [periplasm] ⇌ CO2 [cytosol]
   Genes: none (spontaneous)

64. L-carnitine transport via ABC system (periplasm)
   ATP [cytosol] + H2O [cytosol] + L-Carnitine [periplasm] → ADP [cytosol] + L-Carnitine [cytosol] + H+ [cytosol] + Phosphate [cytosol]
   Genes: (osmV and osmW and WP_067435313.1) or (osmV and J9874_RS08185 and WP_067435313.1) or (proV and WP_067433066.1 and WP_067433069.1)

65. L-carnitine outward transport (H+ antiport)
   L-Carnitine [periplasm] + H+ [periplasm] ⇌ L-Carnitine [cytosol] + H+ [cytosol]
   Genes: proP or WP_067435117.1

66. D-carnitine transport via ABC system (periplasm)
   ATP [cytosol] + H2O [cytosol] + D-Carnitine [periplasm] → ADP [cytosol] + D-Carnitine [cytosol] + H+ [cytosol] + Phosphate [cytosol]
   Genes: proV and WP_067433066.1 and WP_067433069.1

67. D-carnitine outward transport (H+ antiport)
   D-Carnitine [periplasm] + H+ [periplasm] ⇌ D-Carnitine [cytosol] + H+ [cytosol]
   Genes: proP or WP_067435117.1

68. Cytosine transport in via proton symport (periplasm)
   Cytosine [periplasm] + H+ [periplasm] → Cytosine [cytosol] + H+ [cytosol]
   Genes: WP_067435889.1

69. Crotonobetaine transport via ABC system (periplasm)
   ATP [cytosol] + H2O [cytosol] + Crotonobetaine [periplasm] → ADP [cytosol] + Crotonobetaine [cytosol] + H+ [cytosol] + Phosphate [cytosol]
   Genes: proV and WP_067433066.1 and WP_067433069.1

70. Cronobetaine outward transport (H+ antiport)
   Crotonobetaine [periplasm] + H+ [periplasm] ⇌ Crotonobetaine [cytosol] + H+ [cytosol]
   Genes: proP or WP_067435117.1

71. Cyanate transport via proton symport (periplasm)
   Cyanate [periplasm] + H+ [periplasm] → Cyanate [cytosol] + H+ [cytosol]
   Genes: WP_067436507.1

72. D-cysteine uptake via ABC system (periplasm)
   ATP [cytosol] + H2O [cytosol] + D-Cysteine [periplasm] → ADP [cytosol] + D-Cysteine [cytosol] + H+ [cytosol] + Phosphate [cytosol]

73. Cytidine transport in via proton symport (periplasm)
   Cytidine [periplasm] + H+ [periplasm] ⇌ Cytidine [cytosol] + H+ [cytosol]
   Genes: J9874_RS04295

74. Deoxyadenosine transport in via proton symport (periplasm)
   Deoxyadenosine [periplasm] + H+ [periplasm] → Deoxyadenosine [cytosol] + H+ [cytosol]
   Genes: J9874_RS04295

75. D-alanine transport in via proton symport (periplasm)
   D-Alanine [periplasm] + H+ [periplasm] → D-Alanine [cytosol] + H+ [cytosol]
   Genes: WP_067429385.1

76. M-diaminopimelic acid ABC transport (periplasm)
   ATP [cytosol] + H2O [cytosol] + Meso-2,6-Diaminoheptanedioate [periplasm] → Meso-2,6-Diaminoheptanedioate [cytosol] + ADP [cytosol] + H+ [cytosol] + Phosphate [cytosol]

77. Deoxycytidine transport in via proton symport (periplasm)
   Deoxycytidine [periplasm] + H+ [periplasm] → Deoxycytidine [cytosol] + H+ [cytosol]
   Genes: J9874_RS04295

78. 2-dehydro-3-deoxy-D-gluconate transport via proton symport, reversible (periplasm)
   2-Dehydro-3-deoxy-D-gluconate [periplasm] + H+ [periplasm] ⇌ 2-Dehydro-3-deoxy-D-gluconate [cytosol] + H+ [cytosol]
   Genes: kdgT

79. Dihydroxyacetone transport via facilitated diffusion (periplasm)
   Dihydroxyacetone [periplasm] ⇌ Dihydroxyacetone [cytosol]

80. D-lactate transport via proton symport (periplasm)
   H+ [periplasm] + D-Lactate [periplasm] ⇌ H+ [cytosol] + D-Lactate [cytosol]
   Genes: WP_067432336.1

81. Deoxy D ribose transport via proton symport periplasm
   H+ [periplasm] + Deoxyribose [periplasm] ⇌ H+ [cytosol] + Deoxyribose [cytosol]
   Genes: WP_067427822.1

82. D-serine transport in via proton symport (periplasm)
   H+ [periplasm] + D-Serine [periplasm] → H+ [cytosol] + D-Serine [cytosol]
   Genes: WP_067429385.1

83. Deoxyuridine transport in via proton symport (periplasm)
   Deoxyuridine [periplasm] + H+ [periplasm] → Deoxyuridine [cytosol] + H+ [cytosol]
   Genes: J9874_RS04295

84. 1-deoxy-d-xyluose transport
   H+ [periplasm] + 1-deoxy-D-xylulose [periplasm] → 1-deoxy-D-xylulose [cytosol] + H+ [cytosol]

85. Ethanesulfonate transport via ABC system (periplasm)
   ATP [cytosol] + H2O [cytosol] + Ethanesulfonate [periplasm] → ADP [cytosol] + Ethanesulfonate [cytosol] + H+ [cytosol] + Phosphate [cytosol]
   Genes: ssuB and WP_067429275.1 and WP_082691680.1

86. Ethanol reversible transport via diffusion (periplasm)
   Ethanol [periplasm] ⇌ Ethanol [cytosol]
   Genes: none (spontaneous)

87. Fructose-6-phosphate transport via phosphate antiport (periplasm)
   2 Phosphate [cytosol] + D-Fructose 6-phosphate [periplasm] → D-Fructose 6-phosphate [cytosol] + 2 Phosphate [periplasm]

88. Formaldehyde transport via diffusion (periplasm)
   Formaldehyde [periplasm] ⇌ Formaldehyde [cytosol]
   Genes: none (spontaneous)

89. Iron (II) transport via ABC system (GTP) (periplasm)
   GTP [cytosol] + H2O [cytosol] + Fe2+ [periplasm] → Fe2+ [cytosol] + GDP [cytosol] + H+ [cytosol] + Phosphate [cytosol]
   Genes: hflX

90. Iron (III) transport via ABC system (GTP) (periplasm)
   GTP [cytosol] + H2O [cytosol] + Fe3+ [periplasm] → Fe3+ [cytosol] + GDP [cytosol] + H+ [cytosol] + Phosphate [cytosol]
   Genes: hflX

91. Enterochelin transport2 via ABC system periplasm
   ATP [cytosol] + Enterochelin [cytosol] + H2O [cytosol] → ADP [cytosol] + H+ [cytosol] + Phosphate [cytosol] + Enterochelin [periplasm]
   Genes: WP_082691670.1

92. Enterochelin transport (secretion)
   Enterochelin [cytosol] + H+ [periplasm] → H+ [cytosol] + Enterochelin [periplasm]
   Genes: WP_067427537.1

93. Formamide transport
   Formamide [cytosol] ⇌ Formamide [periplasm]

94. Fructose transport via PEP:Pyr PTS (f6p generating) (periplasm)
   Phosphoenolpyruvate [cytosol] + D-Fructose [periplasm] → D-Fructose 6-phosphate [cytosol] + Pyruvate [cytosol]
   Genes: (ptsH and manX and J9874_RS06785 and J9874_RS06780) or (ptsH and manX and J9874_RS06785 and J9874_RS06780 and ptsI)

95. D-fructose transport via PEP:Pyr PTS (periplasm)
   Phosphoenolpyruvate [cytosol] + D-Fructose [periplasm] → D-Fructose 1-phosphate [cytosol] + Pyruvate [cytosol]
   Genes: (ptsH and fruA and WP_067432272.1) or (ptsH and fruA and WP_067432272.1 and ptsI)

96. D-fructuronate transport via proton symport, reversible (periplasm)
   D-Fructuronate [periplasm] + H+ [periplasm] ⇌ D-Fructuronate [cytosol] + H+ [cytosol]

97. L-fucose transport via proton symport (periplasm)
   L-Fucose [periplasm] + H+ [periplasm] ⇌ L-Fucose [cytosol] + H+ [cytosol]
   Genes: WP_067436446.1

98. Fumarate transport via proton symport (2 H) (periplasm)
   Fumarate [periplasm] + 2 H+ [periplasm] → Fumarate [cytosol] + 2 H+ [cytosol]
   Genes: J9874_RS00430

99. Succinate:fumarate antiporter (periplasm)
   Succinate [cytosol] + Fumarate [periplasm] ⇌ Fumarate [cytosol] + Succinate [periplasm]
   Genes: WP_067434057.1

100. Succinate transport via proton symport (2 H) (periplasm)
   2 H+ [periplasm] + Succinate [periplasm] → 2 H+ [cytosol] + Succinate [cytosol]
   Genes: J9874_RS00430

101. Tartrate/succinate antiporter (periplasm)
   Succinate [cytosol] + L-tartrate [periplasm] ⇌ L-tartrate [cytosol] + Succinate [periplasm]
   Genes: J9874_RS19910

102. Succintate transport via proton symport (3 H) (periplasm)
   3 H+ [periplasm] + Succinate [periplasm] → 3 H+ [cytosol] + Succinate [cytosol]
   Genes: WP_067434057.1

103. Fumarate transport via proton symport (3 H) (periplasm)
   Fumarate [periplasm] + 3 H+ [periplasm] → Fumarate [cytosol] + 3 H+ [cytosol]
   Genes: WP_067434057.1

104. Sn-glycerol-3-phosphocholine transport via ABC system (periplasm)
   ATP [cytosol] + H2O [cytosol] + Sn-Glycero-3-phosphocholine [periplasm] → ADP [cytosol] + Sn-Glycero-3-phosphocholine [cytosol] + H+ [cytosol] + Phosphate [cytosol]
   Genes: ugpA and ugpE and WP_067427129.1 and WP_067435060.1

105. Sn-glycerol-3-phosphoethanolamine transport via ABC system (periplasm)
   ATP [cytosol] + H2O [cytosol] + Sn-Glycero-3-phosphoethanolamine [periplasm] → ADP [cytosol] + Sn-Glycero-3-phosphoethanolamine [cytosol] + H+ [cytosol] + Phosphate [cytosol]
   Genes: ugpA and ugpE and WP_067427129.1 and WP_067435060.1

106. Sn-glycerol-3-phosphoglycerol transport via ABC system (periplasm)
   ATP [cytosol] + H2O [cytosol] + Glycerophosphoglycerol [periplasm] → ADP [cytosol] + Glycerophosphoglycerol [cytosol] + H+ [cytosol] + Phosphate [cytosol]
   Genes: ugpA and ugpE and WP_067427129.1 and WP_067435060.1

107. Sn-glycerol-3-phosphoethanolamine transport via ABC system (periplasm)
   ATP [cytosol] + H2O [cytosol] + Sn-Glycero-3-phospho-1-inositol [periplasm] → ADP [cytosol] + Sn-Glycero-3-phospho-1-inositol [cytosol] + H+ [cytosol] + Phosphate [cytosol]
   Genes: ugpA and ugpE and WP_067427129.1 and WP_067435060.1

108. Sn-glycerol-3-phosphoserine transport via ABC system (periplasm)
   ATP [cytosol] + H2O [cytosol] + Glycerophosphoserine [periplasm] → ADP [cytosol] + Glycerophosphoserine [cytosol] + H+ [cytosol] + Phosphate [cytosol]
   Genes: ugpA and ugpE and WP_067427129.1 and WP_067435060.1

109. D-galactose transport via ABC system (periplasm), EC 3.6.3.17
   ATP [cytosol] + H2O [cytosol] + D-Galactose [periplasm] → ADP [cytosol] + D-Galactose [cytosol] + H+ [cytosol] + Phosphate [cytosol]
   Genes: (mglC and mglA and mglB) or (WP_067430400.1 and ytfR and ytfT and yjfF)

110. L-galactonate transport via proton symport (periplasm)
   L-Galactonate [periplasm] + H+ [periplasm] → L-Galactonate [cytosol] + H+ [cytosol]
   Genes: WP_067426854.1

111. D-galactarte transport via proton symport, reversible (periplasm)
   D-Galactarate [periplasm] + H+ [periplasm] ⇌ D-Galactarate [cytosol] + H+ [cytosol]
   Genes: J9874_RS16255 or WP_067433276.1

112. D-galactose transport in via proton symport (periplasm)
   D-Galactose [periplasm] + H+ [periplasm] → D-Galactose [cytosol] + H+ [cytosol]
   Genes: J9874_RS02630

113. Galactitol transport via PEP:Pyr PTS (periplasm)
   Phosphoenolpyruvate [cytosol] + Galactitol [periplasm] → Galactitol 1-phosphate [cytosol] + Pyruvate [cytosol]

114. D-galacturonate transport via proton symport, reversible (periplasm)
   D-Galacturonate [periplasm] + H+ [periplasm] ⇌ D-Galacturonate [cytosol] + H+ [cytosol]
   Genes: WP_067433815.1

115. D-Glucosamine 6-phosphate transport via phosphate antiport (periplasm)
   2 Phosphate [cytosol] + D-Glucosamine 6-phosphate [periplasm] → D-Glucosamine 6-phosphate [cytosol] + 2 Phosphate [periplasm]

116. D-glucosamine transport via PEP:Pyr PTS (periplasm)
   Phosphoenolpyruvate [cytosol] + D-Glucosamine [periplasm] → D-Glucosamine 6-phosphate [cytosol] + Pyruvate [cytosol]
   Genes: (ptsH and manX and J9874_RS06785 and J9874_RS06780) or (ptsH and manX and J9874_RS06785 and J9874_RS06780 and ptsI)

117. D-glucose transport via ABC system (periplasm), EC 3.6.3.17
   ATP [cytosol] + H2O [cytosol] + D-Glucose [periplasm] → ADP [cytosol] + D-Glucose [cytosol] + H+ [cytosol] + Phosphate [cytosol]
   Genes: mglC and mglA and mglB

118. D-gluconate transport via proton symport, reversible (periplasm)
   D-Gluconate [periplasm] + H+ [periplasm] ⇌ D-Gluconate [cytosol] + H+ [cytosol]
   Genes: WP_067427171.1 or WP_067428594.1 or WP_067431963.1

119. D-glucose transport via PEP:Pyr PTS (periplasm)
   Phosphoenolpyruvate [cytosol] + D-Glucose [periplasm] → D-Glucose 6-phosphate [cytosol] + Pyruvate [cytosol]
   Genes: (ptsH and crr) or (ptsH and WP_067429648.1 and crr) or (ptsH and WP_067429648.1 and ptsI and crr) or (ptsH and manX and J9874_RS06785 and J9874_RS06780) or (ptsH and ptsI and crr and WP_067435344.1) or (ptsH and manX and J9874_RS06785 and J9874_RS06780 and ptsI)

120. D-glucarate transport via proton symport, reversible (periplasm)
   D-Glucarate [periplasm] + H+ [periplasm] ⇌ D-Glucarate [cytosol] + H+ [cytosol]
   Genes: J9874_RS16255 or WP_067433276.1

121. D-glucose transport in via proton symport (periplasm)
   D-Glucose [periplasm] + H+ [periplasm] → D-Glucose [cytosol] + H+ [cytosol]
   Genes: J9874_RS02630

122. D-glucuronate transport via proton symport, reversible (periplasm)
   D-Glucuronate [periplasm] + H+ [periplasm] ⇌ D-Glucuronate [cytosol] + H+ [cytosol]
   Genes: kdgT or WP_067433815.1

123. L-glutamine transport via ABC system (periplasm), EC 3.6.3.21
   ATP [cytosol] + H2O [cytosol] + L-Glutamine [periplasm] → ADP [cytosol] + L-Glutamine [cytosol] + H+ [cytosol] + Phosphate [cytosol]
   Genes: (J9874_RS12765 and J9874_RS12755) or (WP_067429010.1 and glnP and glnH)

124. L-glutamate transport via ABC system (periplasm), EC 3.6.3.21
   ATP [cytosol] + H2O [cytosol] + L-Glutamate [periplasm] → ADP [cytosol] + L-Glutamate [cytosol] + H+ [cytosol] + Phosphate [cytosol]
   Genes: (J9874_RS15070 and WP_067427402.1 and WP_067427404.1 and J9874_RS15055) or (J9874_RS11575 and gltK and J9874_RS11565 and J9874_RS11560)

125. L-glutamate transport via proton symport, reversible (periplasm)
   L-Glutamate [periplasm] + H+ [periplasm] ⇌ L-Glutamate [cytosol] + H+ [cytosol]
   Genes: gltP

126. Glyceraldehyde facilitated diffusion (periplasm)
   D-Glyceraldehyde [periplasm] ⇌ D-Glyceraldehyde [cytosol]
   Genes: WP_067426726.1

127. Glycine betaine transport via ABC system (periplasm)
   ATP [cytosol] + H2O [cytosol] + Glycine betaine [periplasm] → ADP [cytosol] + Glycine betaine [cytosol] + H+ [cytosol] + Phosphate [cytosol]
   Genes: (osmV and osmW and WP_067435313.1) or (osmV and J9874_RS08185 and WP_067435313.1) or (WP_067428980.1 and WP_067428982.1 and WP_067428984.1 and J9874_RS10920)

128. Glycine betaine transport via proton symport (periplasm)
   Glycine betaine [periplasm] + H+ [periplasm] → Glycine betaine [cytosol] + H+ [cytosol]
   Genes: proP

129. Sn-Glycerol 2-phosphate transport via ABC system (periplasm)
   ATP [cytosol] + H2O [cytosol] + Glycerol 2-phosphate [periplasm] → ADP [cytosol] + Glycerol 2-phosphate [cytosol] + H+ [cytosol] + Phosphate [cytosol]
   Genes: ugpA and ugpE and WP_067427129.1 and WP_067435060.1

130. Sn-Glycerol 3-phosphate transport via ABC system (periplasm), EC 3.6.3.20
   ATP [cytosol] + H2O [cytosol] + Glycerol 3-phosphate [periplasm] → ADP [cytosol] + Glycerol 3-phosphate [cytosol] + H+ [cytosol] + Phosphate [cytosol]
   Genes: ugpA and ugpE and WP_067427129.1 and WP_067435060.1

131. Glycerol-3-phosphate : phosphate antiporter (periplasm)
   Phosphate [cytosol] + Glycerol 3-phosphate [periplasm] → Glycerol 3-phosphate [cytosol] + Phosphate [periplasm]
   Genes: WP_067434556.1

132. D-glycerate transport via proton symport, reversible (periplasm)
   (R)-Glycerate [periplasm] + H+ [periplasm] ⇌ (R)-Glycerate [cytosol] + H+ [cytosol]
   Genes: J9874_RS16255 or WP_067433276.1

133. Glycolate transport via proton symport, reversible (periplasm)
   Glycolate [periplasm] + H+ [periplasm] ⇌ Glycolate [cytosol] + H+ [cytosol]
   Genes: WP_067432336.1

134. Glycolate transport via sodium symport (periplasm)
   Glycolate [periplasm] + Sodium [periplasm] → Glycolate [cytosol] + Sodium [cytosol]
   Genes: WP_067435564.1

135. Glycerol transport via channel (periplasm)
   Glycerol [cytosol] ⇌ Glycerol [periplasm]
   Genes: WP_067426726.1 (can also be spontaneous)

136. Glycine transport in via proton symport (periplasm)
   Glycine [periplasm] + H+ [periplasm] → Glycine [cytosol] + H+ [cytosol]
   Genes: WP_067429385.1

137. Guanine transport in via proton symport (periplasm)
   Guanine [periplasm] + H+ [periplasm] → Guanine [cytosol] + H+ [cytosol]
   Genes: WP_067426552.1

138. H2O transport via diffusion (periplasm)
   H2O [periplasm] ⇌ H2O [cytosol]
   Genes: WP_067434333.1 (can also be spontaneous)

139. H2s transport (periplasm)
   Hydrogen sulfide [cytosol] → Hydrogen sulfide [periplasm]
   Genes: none (spontaneous)

140. 3-hydroxycinnamic acid transport via proton symport, reversible (periplasm)
   3-hydroxycinnamic acid [periplasm] + H+ [periplasm] ⇌ 3-hydroxycinnamic acid [cytosol] + H+ [cytosol]

141. Hexanoate transport via proton symport, reversible (periplasm)
   H+ [periplasm] + Hexanoate (n-C6:0) [periplasm] ⇌ H+ [cytosol] + Hexanoate (n-C6:0) [cytosol]

142. L-histidine transport via ABC system (periplasm), EC 3.6.3.21
   ATP [cytosol] + H2O [cytosol] + L-Histidine [periplasm] → ADP [cytosol] + H+ [cytosol] + L-Histidine [cytosol] + Phosphate [cytosol]
   Genes: (J9874_RS12765 and J9874_RS12755) or (J9874_RS15070 and WP_067427402.1 and WP_067427404.1 and J9874_RS15055) or (hisP and J9874_RS04660 and hisQ and WP_067432476.1)

143. L-histidine reversible transport via proton symport (periplasm)
   H+ [periplasm] + L-Histidine [periplasm] ⇌ H+ [cytosol] + L-Histidine [cytosol]
   Genes: WP_067427997.1

144. L-homoserineserine efflux via proton symport
   L-Homoserine [cytosol] + H+ [periplasm] → H+ [cytosol] + L-Homoserine [periplasm]
   Genes: WP_067429028.1 or WP_067434565.1

145. 3-(3-hydroxyphenyl)propionate transport via proton symport, reversible (periplasm)
   3-(3-hydroxy-phenyl)propionate [periplasm] + H+ [periplasm] ⇌ 3-(3-hydroxy-phenyl)propionate [cytosol] + H+ [cytosol]

146. ICITt kt
   H+ [periplasm] + Isocitrate [periplasm] ⇌ H+ [cytosol] + Isocitrate [cytosol]
   Genes: WP_067430744.1 or WP_067431385.1

147. L-idonate transport via proton symport, reversible (periplasm), EC 3.6.3
   H+ [periplasm] + L-Idonate [periplasm] ⇌ H+ [cytosol] + L-Idonate [cytosol]

148. L-isoleucine transport via ABC system (periplasm)
   ATP [cytosol] + H2O [cytosol] + L-Isoleucine [periplasm] → ADP [cytosol] + H+ [cytosol] + L-Isoleucine [cytosol] + Phosphate [cytosol]
   Genes: (J9874_RS15070 and WP_067427402.1 and WP_067427404.1 and J9874_RS15055) or (WP_067427108.1 and WP_067427111.1 and J9874_RS15805 and livG and livF)